Organism: Aquilegia oxysepala
Source: MapMan bin assignment (PLAZA 5.0)

Genes assigned to this bin (1):
- Aqoxy6G01736

MapMan bin: Protein homeostasis > ubiquitin-proteasome system > ubiquitin-fold protein conjugation > UFM conjugation > ubiquitin-fold protein (UFM)
Identifier: 19.2.2.6.1
Parent bin: Protein homeostasis > ubiquitin-proteasome system > ubiquitin-fold protein conjugation > UFM conjugation
